ER to Golgi Anterograde Transport

Organism: Danio rerio
Source: Reactome R-DRE-199977; GO: endoplasmic reticulum to Golgi vesicle-mediated transport (GO:0006888)

Inferred computationally, by protein orthology, from the curated human pathway; names of forms and residue numbers follow that pathway's proteins.

PMID: 11252894

Parent pathway: Transport to the Golgi and subsequent modification; Membrane Trafficking
Child pathways:
- Cargo concentration in the ER
- COPI-mediated anterograde transport
- COPII-mediated vesicle transport

Members (sub-pathways included) (73): A0A0R4IAZ9, A0A286Y9X1, E7F715, F1QBW3, F1RB57, arcn1a, arf1, arf3b, arf4a, arf4b, arf5, arfgap1, arfgap3, bet1, bet1l, cnih1, cnih2, cog2, cog4, cog5, cog6, cog7, cog8, copa, copb1, copb2, cope, copg2, copz1, copz2, golga2, gosr1, gosr2, gria1a, hbegfa, ins, kdelr2a, kdelr2b, kdelr3, napab, napbb, napgb, nsfb, preb, rab1ba, sar1b, scfd1, sec13, sec22c, sec23a, sec23ip, sec24d, sec31a, sptan1, sptbn2, stx17, stx5a, tbc1d20, tmed10, tmed3, tmed7, tmed9, tmem115, trappc2, trappc2l, trappc3, trappc4, trappc5, trappc6b, uso1, ykt6, zgc:171927, zgc:77650